# Peptidoglycan biosynthesis - Thermodesulfobacterium commune
KEGG pathway tcm00550
Organism: Thermodesulfobacterium commune (Prokaryotes > Bacteria > Thermodesulfobacteriota > Thermodesulfobacterium)
Derived from the reference map by orthology, which does not show that the pathway is active here.
Class: Metabolism > Glycan biosynthesis and metabolism

Reactions:
  UDP-N-acetyl-alpha-D-glucosamine => UDP-N-acetyl-3-(1-carboxyvinyl)-D-glucosamine. Phosphoenolpyruvate + UDP-N-acetyl-alpha-D-glucosamine <=> UDP-N-acetyl-3-(1-carboxyvinyl)-D-glucosamine + Orthophosphate (R00660, EC 2.5.1.7). Catalysed by UDP-N-acetylglucosamine 1-carboxyvinyltransferase: HL41_06640.
  UDP-N-acetylmuramate => UDP-N-acetylmuramoyl-L-alanine. ATP + UDP-N-acetylmuramate + L-Alanine <=> ADP + Orthophosphate + UDP-N-acetylmuramoyl-L-alanine (R03193, EC 6.3.2.8). Catalysed by UDP-N-acetylmuramate--alanine ligase: HL41_04790.
  UDP-N-acetylmuramoyl-L-alanyl-gamma-D-glutamyl-L-lysine + D-Alanyl-D-alanine => UDPMurNAc(oyl-L-Ala-D-gamma-Glu-L-Lys-D-Ala-D-Ala). ATP + UDP-N-acetylmuramoyl-L-alanyl-gamma-D-glutamyl-L-lysine + D-Alanyl-D-alanine <=> ADP + Orthophosphate + UDPMurNAc(oyl-L-Ala-D-gamma-Glu-L-Lys-D-Ala-D-Ala) (R04573, EC 6.3.2.10). Catalysed by UDP-N-acetylmuramoyl-tripeptide--D-alanyl-D-alanine ligase: HL41_04810.
  UDPMurNAc(oyl-L-Ala-D-gamma-Glu-L-Lys-D-Ala-D-Ala) + di-trans,poly-cis-Undecaprenyl phosphate => MurAc(oyl-L-Ala-D-gamma-Glu-L-Lys-D-Ala-D-Ala)-diphospho-undecaprenol. UDPMurNAc(oyl-L-Ala-D-gamma-Glu-L-Lys-D-Ala-D-Ala) + di-trans,poly-cis-Undecaprenyl phosphate <=> UMP + MurAc(oyl-L-Ala-D-gamma-Glu-L-Lys-D-Ala-D-Ala)-diphospho-undecaprenol (R05629, EC 2.7.8.13). Catalysed by phospho-N-acetylmuramoyl-pentapeptide-transferase: mraY (HL41_04805).
  UDP-N-acetylmuramoyl-L-alanyl-D-glutamate => UDP-N-acetylmuramoyl-L-alanyl-gamma-D-glutamyl-meso-2,6-diaminopimelate. ATP + UDP-N-acetylmuramoyl-L-alanyl-D-glutamate + meso-2,6-Diaminoheptanedioate <=> ADP + Orthophosphate + UDP-N-acetylmuramoyl-L-alanyl-gamma-D-glutamyl-meso-2,6-diaminopimelate (R02788, EC 6.3.2.13). Catalysed by UDP-N-acetylmuramoyl-L-alanyl-D-glutamate--2,6-diaminopimelate ligase: HL41_04815.
  UDP-N-acetylmuramoyl-L-alanyl-gamma-D-glutamyl-meso-2,6-diaminopimelate + D-Alanyl-D-alanine => UDP-N-acetylmuramoyl-L-alanyl-D-glutamyl-6-carboxy-L-lysyl-D-alanyl-D-alanine. ATP + UDP-N-acetylmuramoyl-L-alanyl-gamma-D-glutamyl-meso-2,6-diaminopimelate + D-Alanyl-D-alanine <=> ADP + Orthophosphate + UDP-N-acetylmuramoyl-L-alanyl-D-glutamyl-6-carboxy-L-lysyl-D-alanyl-D-alanine (R04617, EC 6.3.2.10). Catalysed by UDP-N-acetylmuramoyl-tripeptide--D-alanyl-D-alanine ligase: HL41_04810.
  UDP-N-acetylmuramoyl-L-alanyl-D-glutamyl-6-carboxy-L-lysyl-D-alanyl-D-alanine + di-trans,poly-cis-Undecaprenyl phosphate => Undecaprenyl-diphospho-N-acetylmuramoyl-L-alanyl-D-glutamyl-meso-2,6-diaminopimeloyl-D-alanyl-D-alanine. UDP-N-acetylmuramoyl-L-alanyl-D-glutamyl-6-carboxy-L-lysyl-D-alanyl-D-alanine + di-trans,poly-cis-Undecaprenyl phosphate <=> UMP + Undecaprenyl-diphospho-N-acetylmuramoyl-L-alanyl-D-glutamyl-meso-2,6-diaminopimeloyl-D-alanyl-D-alanine (R05630, EC 2.7.8.13). Catalysed by phospho-N-acetylmuramoyl-pentapeptide-transferase: mraY.
  D-Alanine <=> D-Alanyl-D-alanine. ATP + 2 D-Alanine <=> ADP + Orthophosphate + D-Alanyl-D-alanine (R01150, EC 6.3.2.4). Catalysed by D-alanine-D-alanine ligase: HL41_01370.
  trans,trans-Farnesyl diphosphate => di-trans,poly-cis-Undecaprenyl diphosphate. trans,trans-Farnesyl diphosphate + 8 Isopentenyl diphosphate <=> di-trans,poly-cis-Undecaprenyl diphosphate + 8 Diphosphate (R06447, EC 2.5.1.31). Catalysed by undecaprenyl diphosphate synthase: HL41_01355.

Other genes on the map:
  HL41_01065: hypothetical protein [K05837; EC 2.4.99.28]
  HL41_09175: hypothetical protein [K21469; EC 3.4.16.4]
